Regulon: LOC103843566 targets
Species: Brassica rapa
Database: PlantRegMap
Product: ethylene-responsive transcription factor ERF094
Method: promoter motif matches that lie in conserved elements or pass the FunTFBS conservation filter

Targets with a functional binding site (FunTFBS) (155):
LOC103854742, LOC103836086, LOC103859808, LOC103846006, LOC103869154, LOC103847119, LOC103855455, LOC103860771, LOC103845327, LOC103830144, LOC103828492, LOC103868433, LOC103866239, LOC103835988, LOC103853137, LOC103854015, LOC103849253, LOC103854315, LOC103839558, LOC103872778, LOC103835288, LOC103868194, LOC103835832, LOC103828733, LOC103843566,
LOC103864337, LOC103866504, LOC103874061, LOC103850836, LOC103859890, LOC103854103, LOC103870264, LOC103850610, LOC103843360, LOC103855991, LOC103872647, LOC103831356, LOC103857363, LOC103868060, LOC103855755, LOC103846584, LOC103853345, LOC103870301, LOC103845071, LOC103874539, LOC103869935, LOC103835618, LOC103863384, LOC103864394, LOC103872721,
LOC103839511, LOC103851711, LOC103850676, TRNAK-UUU, LOC103870046, LOC103857242, LOC103872462, LOC103842850, LOC103860482, LOC103865527, LOC103860268, LOC103853754, LOC103838203, LOC103865019, LOC103831950, LOC103867396, LOC103871146, LOC103868159, LOC103863841, LOC103827555, LOC103833327, LOC103843969, LOC103846587, LOC103868908, LOC103846914,
LOC103874429, LOC103867589, LOC103868926, LOC103863145, LOC103862752, LOC103855753, LOC103827675, LOC103845918, LOC103833878, LOC103865115, LOC103852593, LOC103874382, LOC103872578, LOC103845713, LOC103863592, LOC103870893, LOC103829828, LOC103838328, LOC103850612, LOC103850367, LOC103866990, LOC103854980, LOC103865500, LOC103837310, LOC103844067,
LOC103862412, LOC103872548, LOC103855458, LOC103869167, LOC103872275, LOC103848180, LOC103873833, LOC103874540, LOC103870658, LOC103857079, LOC103835044, LOC103847575, LOC103868925, LOC103835990, LOC103855258, LOC103841283, LOC103868192, LOC103853570, TRNAV-AAC, LOC103840551, LOC103837550, LOC103870088, LOC103871789, LOC103833876, LOC103851269,
LOC103867903, LOC103866694, LOC103841284, LOC103866316, LOC103874743, LOC103844603, LOC103828805, LOC103875233, LOC103835213, LOC103831074, LOC103857342, LOC103834020, LOC103853554, LOC103874907, LOC103845013, LOC103843672, LOC103865863, LOC103862963, LOC103867199, LOC103846234, LOC103859055, LOC103870894, LOC103830590, LOC103827676, LOC103875123,
LOC103842244, LOC103827626, LOC103837787, LOC103852376, LOC103863485

Targets with a motif in a conserved element (1033):
LOC103827569, LOC103827600, LOC103827608, LOC103827745, LOC103827779, LOC103827829, LOC103827885, LOC103827900, LOC103827939, LOC103827954, LOC103827964, LOC103828023, LOC103828051, LOC103828097, LOC103828105, LOC103828144, LOC103828169, LOC103828172, LOC103828201, LOC103828240, LOC103828434, LOC103828498, LOC103828510, LOC103828555, LOC103828561,
LOC103828577, LOC103828581, LOC103828637, LOC103828674, LOC103828744, LOC103828829, LOC103828924, LOC103829063, LOC103829081, LOC103829116, LOC103829151, LOC103829173, LOC103829200, LOC103829201, LOC103829232, LOC103829245, LOC103829334, LOC103829338, LOC103829347, LOC103829455, LOC103829469, LOC103829527, LOC103829556, LOC103829601, LOC103829630,
LOC103829910, LOC103829952, LOC103829973, LOC103830097, LOC103830141, LOC103830273, LOC103830281, LOC103830284, LOC103830295, LOC103830304, LOC103830344, LOC103830365, LOC103830395, LOC103830398, LOC103830444, LOC103830654, LOC103830661, LOC103830729, LOC103830755, LOC103830759, LOC103830806, LOC103830832, LOC103830856, LOC103830884, LOC103830951,
LOC103830982, LOC103831019, LOC103831034, LOC103831049, LOC103831094, LOC103831185, LOC103831220, LOC103831307, LOC103831409, LOC103831441, LOC103831469, LOC103831542, LOC103831544, LOC103831560, LOC103831575, LOC103831595, LOC103831601, LOC103831609, LOC103831658, LOC103831669, LOC103831682, LOC103831683, LOC103831698, LOC103831699, LOC103831720,
LOC103831746, LOC103831748, LOC103831793, LOC103831863, LOC103831867, LOC103831909, LOC103831911, LOC103831920, LOC103831978, LOC103831979, LOC103832028, LOC103832063, LOC103832239, LOC103832350, LOC103832353, LOC103832441, LOC103832461, LOC103832474, LOC103832503, LOC103832539, LOC103832566, LOC103832610, LOC103832713, LOC103832839, LOC103832860,
LOC103832876, LOC103832970, LOC103833002, LOC103833003, LOC103833166, LOC103833187, LOC103833190, LOC103833306, LOC103833400, LOC103833420, LOC103833482, LOC103833543, LOC103833554, LOC103833670, LOC103833699, LOC103833737, LOC103833745, LOC103833828, LOC103833891, LOC103834005, LOC103834061, LOC103834111, LOC103834112, LOC103834128, LOC103834209,
LOC103834331, LOC103834396, LOC103834410, LOC103834426, LOC103834441, LOC103834507, LOC103834643, LOC103834696, LOC103834778, LOC103834800, LOC103834818, LOC103834876, LOC103834884, LOC103834893, LOC103834946, LOC103834959, LOC103835147, LOC103835167, LOC103835201, LOC103835203, LOC103835208, LOC103835209, LOC103835230, LOC103835252, LOC103835326,
LOC103835339, LOC103835397, LOC103835398, LOC103835440, LOC103835444, LOC103835446, LOC103835470, LOC103835741, LOC103835742, LOC103835821, LOC103835824, LOC103835863, LOC103835899, LOC103835901, LOC103835935, LOC103835997, LOC103836025, LOC103836043, LOC103836089, LOC103836125, LOC103836158, LOC103836177, LOC103836312, LOC103836323, LOC103836334,
LOC103836337, LOC103836394, LOC103836440, LOC103836455, LOC103836467, LOC103836469, LOC103836630, LOC103836638, LOC103836669, LOC103836697, LOC103836703, LOC103836707, LOC103836718, LOC103836719, LOC103836872, LOC103836944, LOC103836977, LOC103836979, LOC103836981, LOC103837076, LOC103837176, LOC103837239, LOC103837369, LOC103837370, LOC103837466,
LOC103837477, LOC103837499, LOC103837509, LOC103837511, LOC103837571, LOC103837581, LOC103837601, LOC103837602, LOC103837603, LOC103837684, LOC103837686, LOC103837691, LOC103837738, LOC103837764, LOC103837776, LOC103837852, LOC103837868, LOC103837871, LOC103837879, LOC103837897, LOC103837904, LOC103837921, LOC103837971, LOC103838053, LOC103838060,
LOC103838115, LOC103838116, LOC103838196, LOC103838202, LOC103838238, LOC103838240, LOC103838251, LOC103838366, LOC103838373, LOC103838382, LOC103838553, LOC103838556, LOC103838642, LOC103838652, LOC103838908, LOC103839039, LOC103839051, LOC103839088, LOC103839096, LOC103839174, LOC103839189, LOC103839366, LOC103839367, LOC103839436, LOC103839510,
LOC103839513, LOC103839813, LOC103839815, LOC103840023, LOC103840147, LOC103840373, LOC103840391, LOC103840509, LOC103840528, LOC103840646, LOC103840670, LOC103840715, LOC103840717, LOC103840841, LOC103840913, LOC103840945, LOC103841026, LOC103841053, LOC103841120, LOC103841124, LOC103841150, LOC103841216, LOC103841232, LOC103841233, LOC103841235,
LOC103841308, LOC103841321, LOC103841366, LOC103841367, LOC103841446, LOC103841511, LOC103841528, LOC103841551, LOC103841579, LOC103841585, LOC103841624, LOC103841661, LOC103841699, LOC103841706, LOC103841707, LOC103841734, LOC103841749, LOC103841794, LOC103841801, LOC103841808, LOC103841818, LOC103841927, LOC103841986, LOC103842054, LOC103842082,
LOC103842112, LOC103842129, LOC103842160, LOC103842161, LOC103842175, LOC103842177, LOC103842178, LOC103842254, LOC103842255, LOC103842306, LOC103842317, LOC103842343, LOC103842348, LOC103842445, LOC103842498, LOC103842499, LOC103842508, LOC103842541, LOC103842559, LOC103842581, LOC103842583, LOC103842689, LOC103842696, LOC103842730, LOC103842854,
LOC103842855, LOC103842896, LOC103842904, LOC103843027, LOC103843028, LOC103843051, LOC103843146, LOC103843266, LOC103843343, LOC103843356, LOC103843434, LOC103843464, LOC103843500, LOC103843514, LOC103843515, LOC103843541, LOC103843547, LOC103843591, LOC103843593, LOC103843649, LOC103843674, LOC103843681, LOC103843705, LOC103843818, LOC103843958,
LOC103843973, LOC103844014, LOC103844015, LOC103844019, LOC103844062, LOC103844063, LOC103844064, LOC103844070, LOC103844101, LOC103844178, LOC103844233, LOC103844234, LOC103844258, LOC103844320, LOC103844362, LOC103844412, LOC103844582, LOC103844699, LOC103844776, LOC103844789, LOC103844839, LOC103844845, LOC103844930, LOC103844986, LOC103845003,
LOC103845047, LOC103845087, LOC103845095, LOC103845099, LOC103845100, LOC103845228, LOC103845247, LOC103845248, LOC103845249, LOC103845250, LOC103845262, LOC103845265, LOC103845274, LOC103845369, LOC103845380, LOC103845433, LOC103845587, LOC103845589, LOC103845623, LOC103845657, LOC103845700, LOC103845706, LOC103845721, LOC103845723, LOC103845826,
LOC103845981, LOC103846258, LOC103846283, LOC103846284, LOC103846285, LOC103846289, LOC103846334, LOC103846374, LOC103846388, LOC103846389, LOC103846476, LOC103846498, LOC103846561, LOC103846661, LOC103846721, LOC103846822, LOC103846844, LOC103846853, LOC103846854, LOC103846898, LOC103846972, LOC103846977, LOC103846996, LOC103846999, LOC103847073,
LOC103847087, LOC103847121, LOC103847123, LOC103847139, LOC103847169, LOC103847184, LOC103847190, LOC103847205, LOC103847236, LOC103847250, LOC103847272, LOC103847417, LOC103847418, LOC103847419, LOC103847442, LOC103847452, LOC103847483, LOC103847508, LOC103847515, LOC103847524, LOC103847541, LOC103847555, LOC103847564, LOC103847581, LOC103847595,
LOC103847611, LOC103847690, LOC103847721, LOC103847839, LOC103847841, LOC103847968, LOC103848014, LOC103848046, LOC103848047, LOC103848153, LOC103848468, LOC103848511, LOC103848617, LOC103848816, LOC103848827, LOC103848870, LOC103848884, LOC103848908, LOC103848914, LOC103849149, LOC103849153, LOC103849206, LOC103849243, LOC103849290, LOC103849665,
LOC103849773, LOC103849859, LOC103849863, LOC103850003, LOC103850040, LOC103850180, LOC103850186, LOC103850226, LOC103850233, LOC103850318, LOC103850359, LOC103850396, LOC103850415, LOC103850513, LOC103850584, LOC103850585, LOC103850620, LOC103850780, LOC103850793, LOC103850804, LOC103850857, LOC103850874, LOC103850920, LOC103850960, LOC103850961,
LOC103850981, LOC103851018, LOC103851038, LOC103851057, LOC103851069, LOC103851096, LOC103851114, LOC103851210, LOC103851214, LOC103851268, LOC103851274, LOC103851301, LOC103851314, LOC103851346, LOC103851352, LOC103851424, LOC103851427, LOC103851431, LOC103851450, LOC103851518, LOC103851573, LOC103851606, LOC103851657, LOC103851742, LOC103851765,
LOC103851798, LOC103851799, LOC103851803, LOC103851821, LOC103851860, LOC103851903, LOC103851966, LOC103852042, LOC103852053, LOC103852153, LOC103852260, LOC103852450, LOC103852481, LOC103852551, LOC103852638, LOC103852647, LOC103852672, LOC103852714, LOC103852725, LOC103852906, LOC103852968, LOC103853218, LOC103853231, LOC103853240, LOC103853257,
LOC103853276, LOC103853367, LOC103853413, LOC103853422, LOC103853465, LOC103853700, LOC103853806, LOC103853829, LOC103853831, LOC103853859, LOC103854106, LOC103854213, LOC103854266, LOC103854469, LOC103854470, LOC103854554, LOC103854575, LOC103854703, LOC103854982, LOC103855085, LOC103855102, LOC103855135, LOC103855195, LOC103855215, LOC103855224,
LOC103855268, LOC103855275, LOC103855296, LOC103855297, LOC103855327, LOC103855410, LOC103855416, LOC103855502, LOC103855518, LOC103855570, LOC103855578, LOC103855651, LOC103855654, LOC103855707, LOC103855763, LOC103855785, LOC103855799, LOC103855811, LOC103855840, LOC103855867, LOC103855922, LOC103855984, LOC103856001, LOC103856080, LOC103856249,
LOC103856312, LOC103856361, LOC103856378, LOC103856456, LOC103856545, LOC103856557, LOC103856579, LOC103856593, LOC103856689, LOC103856747, LOC103856750, LOC103856761, LOC103856835, LOC103856869, LOC103856889, LOC103856897, LOC103856921, LOC103856952, LOC103856984, LOC103857026, LOC103857077, LOC103857128, LOC103857182, LOC103857198, LOC103857241,
LOC103857243, LOC103857361, LOC103857402, LOC103857406, LOC103857449, LOC103857520, LOC103857554, LOC103857597, LOC103857606, LOC103857686, LOC103857775, LOC103857866, LOC103857877, LOC103857882, LOC103857989, LOC103858046, LOC103858112, LOC103858114, LOC103858120, LOC103858145, LOC103858294, LOC103858438, LOC103858480, LOC103858515, LOC103858533,
LOC103858540, LOC103858562, LOC103858600, LOC103858682, LOC103858702, LOC103858746, LOC103858799, LOC103858836, LOC103858863, LOC103858867, LOC103858885, LOC103858887, LOC103858900, LOC103858915, LOC103858979, LOC103858995, LOC103859028, LOC103859044, LOC103859047, LOC103859057, LOC103859060, LOC103859132, LOC103859268, LOC103859270, LOC103859286,
LOC103859287, LOC103859288, LOC103859319, LOC103859322, LOC103859331, LOC103859409, LOC103859413, LOC103859554, LOC103859677, LOC103859748, LOC103859751, LOC103859754, LOC103859759, LOC103859761, LOC103859770, LOC103859825, LOC103859886, LOC103859887, LOC103859954, LOC103860155, LOC103860256, LOC103860312, LOC103860557, LOC103860558, LOC103860635,
LOC103860733, LOC103860763, LOC103860950, LOC103860992, LOC103861040, LOC103861071, LOC103861075, LOC103861118, LOC103861182, LOC103861445, LOC103861459, LOC103861569, LOC103861600, LOC103861687, LOC103861891, LOC103861911, LOC103862009, LOC103862010, LOC103862019, LOC103862106, LOC103862163, LOC103862248, LOC103862267, LOC103862295, LOC103862338,
LOC103862345, LOC103862368, LOC103862375, LOC103862496, LOC103862714, LOC103862804, LOC103862969, LOC103862970, LOC103863100, LOC103863124, LOC103863158, LOC103863245, LOC103863274, LOC103863277, LOC103863315, LOC103863423, LOC103863424, LOC103863425, LOC103863426, LOC103863427, LOC103863428, LOC103863493, LOC103863507, LOC103863591, LOC103863604,
LOC103863757, LOC103863853, LOC103863920, LOC103863997, LOC103864015, LOC103864169, LOC103864199, LOC103864263, LOC103864265, LOC103864339, LOC103864356, LOC103864425, LOC103864521, LOC103864627, LOC103864672, LOC103864688, LOC103864699, LOC103864859, LOC103865113, LOC103865311, LOC103865531, LOC103865533, LOC103865547, LOC103865559, LOC103865588,
LOC103865589, LOC103865643, LOC103865646, LOC103865652, LOC103865677, LOC103865704, LOC103865722, LOC103865723, LOC103865740, LOC103865746, LOC103865774, LOC103865786, LOC103865796, LOC103865827, LOC103865833, LOC103865991, LOC103866043, LOC103866088, LOC103866117, LOC103866118, LOC103866237, LOC103866297, LOC103866388, LOC103866478, LOC103866496,
LOC103866501, LOC103866532, LOC103866559, LOC103866607, LOC103866668, LOC103866672, LOC103866759, LOC103866806, LOC103866834, LOC103866853, LOC103866854, LOC103866935, LOC103866981, LOC103867174, LOC103867175, LOC103867272, LOC103867407, LOC103867502, LOC103867662, LOC103867715, LOC103867752, LOC103867839, LOC103867877, LOC103867947, LOC103867968,
LOC103868049, LOC103868098, LOC103868237, LOC103868359, LOC103868378, LOC103868431, LOC103868498, LOC103868499, LOC103868500, LOC103868617, LOC103868618, LOC103868649, LOC103868928, LOC103868947, LOC103868950, LOC103868951, LOC103868982, LOC103869034, LOC103869041, LOC103869122, LOC103869160, LOC103869362, LOC103869367, LOC103869435, LOC103869449,
LOC103869454, LOC103869509, LOC103869578, LOC103869584, LOC103869601, LOC103869718, LOC103869740, LOC103869796, LOC103869852, LOC103869882, LOC103869914, LOC103869999, LOC103870086, LOC103870104, LOC103870130, LOC103870154, LOC103870196, LOC103870223, LOC103870253, LOC103870261, LOC103870262, LOC103870274, LOC103870293, LOC103870305, LOC103870307,
LOC103870308, LOC103870353, LOC103870468, LOC103870493, LOC103870525, LOC103870528, LOC103870533, LOC103870544, LOC103870577, LOC103870666, LOC103870671, LOC103870675, LOC103870714, LOC103870778, LOC103870802, LOC103870837, LOC103870888, LOC103870915, LOC103870942, LOC103870973, LOC103870976, LOC103870995, LOC103871018, LOC103871111, LOC103871151,
LOC103871190, LOC103871217, LOC103871228, LOC103871282, LOC103871371, LOC103871373, LOC103871408, LOC103871531, LOC103871554, LOC103871750, LOC103871852, LOC103871858, LOC103872035, LOC103872038, LOC103872046, LOC103872090, LOC103872118, LOC103872142, LOC103872208, LOC103872226, LOC103872273, LOC103872284, LOC103872306, LOC103872332, LOC103872338,
LOC103872390, LOC103872401, LOC103872406, LOC103872473, LOC103872539, LOC103872567, LOC103872571, LOC103872613, LOC103872617, LOC103872635, LOC103872715, LOC103872735, LOC103872759, LOC103872766, LOC103872803, LOC103872895, LOC103872904, LOC103873043, LOC103873049, LOC103873088, LOC103873170, LOC103873180, LOC103873215, LOC103873310, LOC103873407,
LOC103873416, LOC103873515, LOC103873517, LOC103873726, LOC103873727, LOC103873732, LOC103873761, LOC103873859, LOC103873861, LOC103873881, LOC103873902, LOC103873913, LOC103873976, LOC103874040, LOC103874059, LOC103874111, LOC103874134, LOC103874225, LOC103874316, LOC103874327, LOC103874351, LOC103874389, LOC103874506, LOC103874533, LOC103874564,
LOC103874721, LOC103874909, LOC103874938, LOC103874949, LOC103875031, LOC103875164, LOC103875220, LOC103875226, LOC103875287, LOC103875289, LOC103875313, LOC103875394, LOC103875395, LOC103875430, LOC103875451, TRNAA-CGC, TRNAA-UGC, TRNAC-GCA, TRNAG-GCC, TRNAH-GUG, TRNAL-AAG, TRNAL-CAG, TRNAM-CAU, TRNAN-GUU, TRNAP-UGG,
TRNAQ-CUG, TRNAR-CCU, TRNAS-AGA, TRNAS-CGA, TRNAS-UGA, TRNASTOP-CUA, TRNAT-AGU, TRNAT-CGU
